Organism: Planktothrix agardhii No.976, genome GCF_904830935.1 (Cyanobacteriota); 11 of 11 orthologous groups of one pathway present.

- MurA, UDP-N-acetylglucosamine enolpyruvyl transferase (COG0766; EC 2.5.1.7): NMG88_RS15330 (WP_254035585.1, 448 aa)
- MurB, UDP-N-acetylmuramate dehydrogenase (COG0812; 1.3.1.98): NMG88_RS01370 (WP_026793673.1, 320 aa)
- MurC, UDP-N-acetylmuramate-alanine ligase (COG0773; EC 6.3.2.8): NMG88_RS01375 (WP_235750881.1, 513 aa)
- MurD, UDP-N-acetylmuramoylalanine-D-glutamate ligase (COG0771; EC 6.3.2.9): NMG88_RS10285 (WP_254035400.1, 457 aa)
- MurE, UDP-N-acetylmuramyl tripeptide synthase (COG0769; EC 6.3.2.13): NMG88_RS08095 (WP_254035307.1, 865 aa), NMG88_RS18270 (WP_254035685.1, 498 aa), NMG88_RS20145 (WP_254035745.1, 901 aa)
- MurF, UDP-N-acetylmuramyl pentapeptide synthase (COG0770; EC 6.3.2.10): NMG88_RS09180 (WP_254033740.1, 460 aa)
- Rfe, UDP-N-acetylmuramyl pentapeptide phosphotransferase/UDP-N-acetylglucosamine-1-phosphate transferase (COG0472; EC 2.7.8.13): NMG88_RS06975 (WP_254035248.1, 352 aa), NMG88_RS09095 (WP_227364995.1, 368 aa)
- MurG, UDP-N-acetylglucosamine:LPS N-acetylglucosamine transferase (COG0707; EC 2.4.1.227): NMG88_RS13185 (WP_042154803.1, 354 aa), NMG88_RS20350 (WP_235752245.1, 380 aa)
- MurI, Glutamate racemase (COG0796; EC 5.1.1.3): NMG88_RS10795 (WP_042155336.1, 276 aa)
- DdlA, D-alanine-D-alanine ligase (COG1181; EC 6.3.2.4): NMG88_RS04645 (WP_026797839.1, 357 aa), NMG88_RS08095 (WP_254035307.1, 865 aa), NMG88_RS20145 (WP_254035745.1, 901 aa)
- Alr, Alanine racemase (COG0787; EC 5.1.1.1): NMG88_RS14080 (WP_042154586.1, 401 aa)

Pathway or system: Mureine biosynthesis.
